Organism: Amnibacterium setariae. Proteins placed by automatic annotation (unreviewed entries).

Sub-pathway: chorismate from D-erythrose 4-phosphate and phosphoenolpyruvate
Step 1 of 7: 3-deoxy-7-phosphoheptulonate synthase (EC 2.5.1.54). Genes: D1781_08785 (A0A3A1TVM1)
  D-erythrose 4-phosphate + phosphoenolpyruvate + H2O = 7-phospho-2-dehydro-3-deoxy-D-arabino-heptonate + phosphate [RHEA:14717]
Step 2 of 7: 3-dehydroquinate synthase (EC 4.2.3.4). Genes: aroB (D1781_11090, A0A3A1TW69)
  7-phospho-2-dehydro-3-deoxy-D-arabino-heptonate = 3-dehydroquinate + phosphate [RHEA:21968]
Step 3 of 7: 3-dehydroquinate dehydratase (EC 4.2.1.10). Genes: aroQ (D1781_11080, A0A3A1U7K7), aroD (D1781_02665, A0A3A1UAJ7)
  3-dehydroquinate = 3-dehydroshikimate + H2O [RHEA:21096]
Step 5 of 7: shikimate kinase (EC 2.7.1.71). Genes: aroK (D1781_11095, A0A3A1U334)
  shikimate + ATP = 3-phosphoshikimate + ADP + H(+) [RHEA:13121]
Step 6 of 7: 3-phosphoshikimate 1-carboxyvinyltransferase (EC 2.5.1.19). Genes: aroA (D1781_06385, A0A3A1U9S7)
  3-phosphoshikimate + phosphoenolpyruvate = 5-O-(1-carboxyvinyl)-3-phosphoshikimate + phosphate [RHEA:21256]
Step 7 of 7: chorismate synthase (EC 4.2.3.5). Genes: aroC (D1781_11100, A0A3A1TWW2)
  5-O-(1-carboxyvinyl)-3-phosphoshikimate = chorismate + phosphate [RHEA:21020]

Pathway: chorismate biosynthesis (metabolic intermediate biosynthesis) in Amnibacterium setariae.
